# Lipid metabolism > lipid degradation > fatty acid degradation > auxiliary degradation activities > acyl-CoA thioesterase

Organism: Selaginella moellendorffii
Source: MapMan bin assignment (PLAZA 5.0)

Genes assigned to this bin (3):
- SMO012G0036
- SMO141G0281
- SMO119G0319

Identifier: 5.7.3.5.4
Parent bin: Lipid metabolism > lipid degradation > fatty acid degradation > auxiliary degradation activities
